Terpenoid backbone biosynthesis - Pyramidobacter sp. YE332
KEGG pathway pyy00900
Organism: Pyramidobacter sp. YE332 (Prokaryotes > Bacteria > Synergistota > Pyramidobacter)
Projected from a reference pathway through KEGG orthologs, so not all of it need apply to this organism.
Class: Metabolism > Metabolism of terpenoids and polyketides

Terpenoids, also known as isoprenoids, are a large class of natural products consisting of isoprene (C5) units. There are two biosynthetic pathways, the mevalonate pathway and the non-mevalonate pathway or the MEP/DOXP pathway, for the terpenoid building blocks: isopentenyl diphosphate (IPP) and dimethylallyl diphosphate (DMAPP). The action of prenyltransferases then generates higher-order building blocks: geranyl diphosphate (GPP), farsenyl diphosphate (FPP), and geranylgeranyl diphosphate (GGPP), which are the precursors of monoterpenoids (C10), sesquiterpenoids (C15), and diterpenoids (C20), respectively. Condensation of these building blocks gives rise to the precursors of sterols (C30) and carotenoids (C40). The MEP/DOXP pathway is absent in higher animals and fungi, but in green plants the MEP/DOXP and mevalonate pathways co-exist in separate cellular compartments. The MEP/DOXP pathway, operating in the plastids, is responsible for the formation of essential oil monoterpenes and linalyl acetate, some sesquiterpenes, diterpenes, and carotenoids and phytol. The mevalonate pathway, operating in the cytosol, gives rise to triterpenes, sterols, and most sesquiterpenes.

## C5 isoprenoid biosynthesis, non-mevalonate pathway (module M00096, partly present)
1) D-Glyceraldehyde 3-phosphate + Pyruvate <=> 1-Deoxy-D-xylulose 5-phosphate. Pyruvate + D-Glyceraldehyde 3-phosphate <=> 1-Deoxy-D-xylulose 5-phosphate + CO2 (R05636, EC 2.2.1.7). Catalysed by 1-deoxy-D-xylulose-5-phosphate synthase: dxs (RAH42_06495).
2) 1-Deoxy-D-xylulose 5-phosphate => 2-C-Methyl-D-erythritol 4-phosphate. 2-C-Methyl-D-erythritol 4-phosphate + NADP+ <=> 1-Deoxy-D-xylulose 5-phosphate + NADPH + H+ (R05688, EC 1.1.1.267). Catalysed by 1-deoxy-D-xylulose-5-phosphate reductoisomerase: RAH42_06580.
3) 2-C-Methyl-D-erythritol 4-phosphate => 4-(Cytidine 5'-diphospho)-2-C-methyl-D-erythritol. 2-C-Methyl-D-erythritol 4-phosphate + CTP <=> 4-(Cytidine 5'-diphospho)-2-C-methyl-D-erythritol + Diphosphate (R05633, EC 2.7.7.60). Catalysed by 2-C-methyl-D-erythritol 4-phosphate cytidylyltransferase / 2-C-methyl-D-erythritol 2,4-cyclodiphosphate synthase: ispF (RAH42_09575).
4) 4-(Cytidine 5'-diphospho)-2-C-methyl-D-erythritol => 2-Phospho-4-(cytidine 5'-diphospho)-2-C-methyl-D-erythritol. 4-(Cytidine 5'-diphospho)-2-C-methyl-D-erythritol + ATP <=> 2-Phospho-4-(cytidine 5'-diphospho)-2-C-methyl-D-erythritol + ADP (R05634, EC 2.7.1.148). Catalysed by 4-diphosphocytidyl-2-C-methyl-D-erythritol kinase: RAH42_08545.
5) 2-Phospho-4-(cytidine 5'-diphospho)-2-C-methyl-D-erythritol => 2-C-Methyl-D-erythritol 2,4-cyclodiphosphate. 2-Phospho-4-(cytidine 5'-diphospho)-2-C-methyl-D-erythritol <=> 2-C-Methyl-D-erythritol 2,4-cyclodiphosphate + CMP (R05637, EC 4.6.1.12). Catalysed by 2-C-methyl-D-erythritol 4-phosphate cytidylyltransferase / 2-C-methyl-D-erythritol 2,4-cyclodiphosphate synthase: ispF.
6) 2-C-Methyl-D-erythritol 2,4-cyclodiphosphate => 1-Hydroxy-2-methyl-2-butenyl 4-diphosphate. 2-C-Methyl-D-erythritol 2,4-cyclodiphosphate + 2 Reduced ferredoxin <=> 1-Hydroxy-2-methyl-2-butenyl 4-diphosphate + H2O + 2 Oxidized ferredoxin (R08689, EC 1.17.7.1). Catalysed by (E)-4-hydroxy-3-methylbut-2-enyl-diphosphate synthase: ispG (RAH42_06570). Alternatively: 1-Hydroxy-2-methyl-2-butenyl 4-diphosphate + H2O + Oxidized flavodoxin <=> 2-C-Methyl-D-erythritol 2,4-cyclodiphosphate + Reduced flavodoxin (R10859, EC 1.17.7.3). Catalysed by (E)-4-hydroxy-3-methylbut-2-enyl-diphosphate synthase: ispG.
7) 1-Hydroxy-2-methyl-2-butenyl 4-diphosphate => Isopentenyl diphosphate. 1-Hydroxy-2-methyl-2-butenyl 4-diphosphate + 2 Reduced ferredoxin + 2 H+ <=> Isopentenyl diphosphate + 2 Oxidized ferredoxin + H2O (R05884, EC 1.17.7.4). Catalysed by 4-hydroxy-3-methylbut-2-en-1-yl diphosphate reductase: ispH (RAH42_06965).
8) Isopentenyl diphosphate <=> Dimethylallyl diphosphate. Reaction R01123. No gene is listed for this step.

## C10-C20 isoprenoid biosynthesis, bacteria (module M00364, partly present)
1) Dimethylallyl diphosphate + Isopentenyl diphosphate => Geranyl diphosphate. Dimethylallyl diphosphate + Isopentenyl diphosphate <=> Diphosphate + Geranyl diphosphate (R01658, EC 2.5.1.1). Catalysed by geranylgeranyl diphosphate synthase, type II: RAH42_06500.
2) Geranyl diphosphate + Isopentenyl diphosphate => trans,trans-Farnesyl diphosphate. Geranyl diphosphate + Isopentenyl diphosphate <=> Diphosphate + trans,trans-Farnesyl diphosphate (R02003, EC 2.5.1.10). Catalysed by geranylgeranyl diphosphate synthase, type II: RAH42_06500.
3) trans,trans-Farnesyl diphosphate + Isopentenyl diphosphate => Geranylgeranyl diphosphate. trans,trans-Farnesyl diphosphate + Isopentenyl diphosphate <=> Diphosphate + Geranylgeranyl diphosphate (R02061, EC 2.5.1.29). Catalysed by geranylgeranyl diphosphate synthase, type II: RAH42_06500.

## Further reactions
Acetyl-CoA <=> Acetoacetyl-CoA. 2 Acetyl-CoA <=> CoA + Acetoacetyl-CoA (R00238, EC 2.3.1.9). Catalysed by acetyl-CoA C-acetyltransferase: RAH42_12325.
1-Hydroxy-2-methyl-2-butenyl 4-diphosphate => Dimethylallyl diphosphate. Dimethylallyl diphosphate + 2 Oxidized ferredoxin + H2O <=> 1-Hydroxy-2-methyl-2-butenyl 4-diphosphate + 2 Reduced ferredoxin + 2 H+ (R08210, EC 1.17.7.4). Catalysed by 4-hydroxy-3-methylbut-2-en-1-yl diphosphate reductase: ispH.
trans,trans-Farnesyl diphosphate => di-trans,poly-cis-Undecaprenyl diphosphate. trans,trans-Farnesyl diphosphate + 8 Isopentenyl diphosphate <=> di-trans,poly-cis-Undecaprenyl diphosphate + 8 Diphosphate (R06447, EC 2.5.1.31). Catalysed by undecaprenyl diphosphate synthase: uppS (RAH42_06590).
